L-valine biosynthesis in Nocardia coubleae

Class: Amino-acid biosynthesis. Proteins placed by automatic annotation (unreviewed entries).

Sub-pathway: L-valine from pyruvate
Step 1 of 4: acetolactate synthase (EC 2.2.1.6). Genes: HGA10_06970 (A0A846W2T0), HGA10_08875 (A0A846W3G5), HGA10_29280 (A0A846WF33), ilvN (HGA10_29285, A0A846WFH6)
  2 pyruvate + H(+) = (2S)-2-acetolactate + CO2 [RHEA:25249]
Step 2 of 4: ketol-acid reductoisomerase (NADP(+)) (EC 1.1.1.86); ketol-acid reductoisomerase [NAD(P)(+)] (EC 1.1.1.383). Genes: ilvC (HGA10_29290, A0A846WE11)
  (2R)-2,3-dihydroxy-3-methylbutanoate + NADP(+) = (2S)-2-acetolactate + NADPH + H(+) [RHEA:22068]
  (2R,3R)-2,3-dihydroxy-3-methylpentanoate + NADP(+) = (S)-2-ethyl-2-hydroxy-3-oxobutanoate + NADPH + H(+) [RHEA:13493]
Step 3 of 4: dihydroxy-acid dehydratase (EC 4.2.1.9). Genes: ilvD (HGA10_03600, A0A846VZY0), ilvD (HGA10_29270, A0A846WDI7)
  (2R)-2,3-dihydroxy-3-methylbutanoate = 3-methyl-2-oxobutanoate + H2O [RHEA:24809]
  (2R,3R)-2,3-dihydroxy-3-methylpentanoate = (S)-3-methyl-2-oxopentanoate + H2O [RHEA:27694]
Step 4 of 4: branched-chain-amino-acid transaminase (EC 2.6.1.42). Genes: HGA10_26815 (A0A846WBP4)
  L-isoleucine + 2-oxoglutarate = (S)-3-methyl-2-oxopentanoate + L-glutamate [RHEA:24801]
  L-leucine + 2-oxoglutarate = 4-methyl-2-oxopentanoate + L-glutamate [RHEA:18321]
  L-valine + 2-oxoglutarate = 3-methyl-2-oxobutanoate + L-glutamate [RHEA:24813]
